A KEGG organism pathway
Organism: Rissa tridactyla (black-legged kittiwake) (Eukaryotes > Animals > Birds > other Neoaves)
Genes are placed on KEGG's reference pathway by orthology. The organism may not use every step.

Genes:
- POLE3 (128917470): DNA polymerase epsilon subunit 3 [K02326; EC 2.7.7.7]
- RUVBL1 (128915773): ruvB-like 1 [K04499; EC 5.6.2.4]
- UCHL5 (128913323): ubiquitin carboxyl-terminal hydrolase isozyme L5 isoform X1 [K05610; EC 3.4.19.12]
- ACTB (128913829): actin, cytoplasmic 1 [K05692]
- 128915049: actin, cytoplasmic type 5 isoform X1 [K05692]
- ACTG1 (128917918): actin, cytoplasmic 2 isoform X1 [K05692]
- HDAC2 (128907110): histone deacetylase 2 [K06067; EC 3.5.1.98]
- HDAC1 (128919003): histone deacetylase 1 [K06067; EC 3.5.1.98]
- TRRAP (128913590): transformation/transcription domain-associated protein [K08874]
- YY1 (128908150): transcription factor YY [K09201]
- RBBP4 (128918794): histone-binding protein RBBP4 [K10752]
- 128901574: histone H2A type 2-B [K11251]
- 128904201: histone H2A-beta, sperm-like [K11251]
- 128904637: histone H2A-IV-like [K11251]
- 128904646: histone H2A type 2-C [K11251]
- 128904648: histone H2A.J [K11251]
- 128904649: histone H2A-IV [K11251]
- 128904650: histone H2A type 2-C [K11251]
- 128904651: histone H2A-IV [K11251]
- 128904652: histone H2A type 2-C [K11251]
- 128907467: histone H2A-beta, sperm-like [K11251]
- 128907591: histone H2A-beta, sperm-like [K11251]
- 128910535: histone H2A.Z [K11251]
- 128910922: core histone macro-H2A.2 isoform X1 [K11251]
- 128915687: histone H2A type 2-B-like [K11251]
- 128916079: core histone macro-H2A.1 isoform X1 [K11251]
- 128918605: histone H2A [K11251]
- KAT5 (128903933): histone acetyltransferase KAT5 isoform X1 [K11304; EC 2.3.1.48]
- ING3 (128910840): inhibitor of growth protein 3 [K11319]
- 128916898: E1A-binding protein p400 [K11320; EC 5.6.2.-]
- BRD8 (128916175): bromodomain-containing protein 8 [K11321]
- EPC1 (128904759): enhancer of polycomb-like protein [K11322]
- EPC2 (128912520): enhancer of polycomb-like protein [K11322]
- DMAP1 (128914134): DNA methyltransferase 1-associated protein 1 [K11324]
- MORF4L1 (128914771): mortality factor 4-like protein 1 [K11339]
- ACTL6A (128911811): actin-like protein 6A [K11340]
- YEATS4 (128900109): YEATS domain-containing protein 4 [K11341]
- MRGBP (128916835): MRG-binding protein [K11343]
- MEAF6 (128918931): chromatin modification-related protein EAF6 [K11344]
- 128902780: methyl-CpG-binding domain protein 2 [K11590]
- MBD3 (128900714): methyl-CpG-binding domain protein 3 [K11591]
- 128901785: chromodomain-helicase-DNA-binding protein 3 [K11642; EC 5.6.2.-]
- CHD4 (128904388): chromodomain-helicase-DNA-binding protein 4 [K11643; EC 5.6.2.-]
- SMARCA4 (128901485): SWI/SNF-related matrix-associated actin-dependent regulator of chromatin subfamily A member 2/4 [K11647; EC 5.6.2.-]
- 128901955: SWI/SNF-related matrix-associated actin-dependent regulator of chromatin subfamily A member 2/4 [K11647; EC 5.6.2.-]
- SMARCA2 (128902913): SWI/SNF-related matrix-associated actin-dependent regulator of chromatin subfamily A member 2/4 [K11647; EC 5.6.2.-]
- SMARCB1 (128917035): SWI\/SNF-related matrix-associated actin-dependent regulator of chromatin subfamily B member 1 [K11648]
- SMARCC2 (128903149): SWI/SNF-related matrix-associated actin-dependent regulator of chromatin subfamily C [K11649]
- SMARCC1 (128905012): SWI/SNF-related matrix-associated actin-dependent regulator of chromatin subfamily C [K11649]
- SMARCD1 (128901228): SWI/SNF-related matrix-associated actin-dependent regulator of chromatin subfamily D [K11650]
- SMARCD3 (128905475): SWI/SNF-related matrix-associated actin-dependent regulator of chromatin subfamily D [K11650]
- SMARCD2 (128919409): SWI/SNF-related matrix-associated actin-dependent regulator of chromatin subfamily D [K11650]
- SMARCE1 (128919089): SWI/SNF-related matrix-associated actin-dependent regulator of chromatin subfamily E member 1 [K11651]
- ARID1B (128907555): AT-rich interactive domain-containing protein 1 [K11653]
- ARID1A (128918826): AT-rich interactive domain-containing protein 1 [K11653]
- SMARCA5 (128910731): SWI/SNF-related matrix-associated actin-dependent regulator of chromatin subfamily A member 5 [K11654; EC 5.6.2.-]
- BAZ1A (128909270): bromodomain adjacent to zinc finger domain protein 1A [K11655]
- CHRAC1 (128906088): chromatin accessibility complex protein 1 [K11656]
- RSF1 (128906212): remodeling and spacing factor 1 [K11657]
- BAZ1B (128912315): bromodomain adjacent to zinc finger domain protein 1B [K11658]
- RBBP7 (128906666): histone-binding protein RBBP7 [K11659]
- MTA3 (128907485): metastasis-associated protein MTA [K11660]
- MTA1 (128913299): metastasis-associated protein MTA [K11660]
- ACTR6 (128901520): actin-related protein 6 [K11662]
- VPS72 (128901054): vacuolar protein sorting-associated protein 72 [K11664]
- INO80 (128908066): chromatin-remodeling ATPase INO80 [K11665; EC 5.6.2.-]
- INO80B (128910614): INO80 complex subunit B [K11666]
- INO80C (128904993): INO80 complex subunit C [K11667]
- INO80D (128912613): INO80 complex subunit D [K11668]
- NFRKB (128918637): nuclear factor related to kappa-B-binding protein [K11671]
- ACTR5 (128916455): actin-related protein 5 [K11672]
- ACTR8 (128915511): actin-related protein 8 [K11673]
- MCRS1 (128903155): microspherule protein 1 [K11674]
- BRD7 (128908371): bromodomain-containing protein 7 [K11723]
- SMARCA1 (128914777): SWI/SNF-related matrix-associated actin-dependent regulator of chromatin subfamily A member 1 [K11727; EC 5.6.2.-]
- BPTF (128917779): nucleosome-remodeling factor subunit BPTF [K11728]
- PBRM1 (128915841): protein polybromo-1 [K11757]
- ARID2 (128902462): AT-rich interactive domain-containing protein 2 [K11765]
- DPF2 (128901831): zinc finger protein ubi-d4 [K13196]
- BAZ2A (128903202): bromodomain adjacent to zinc finger domain protein 2A [K15224]
- SS18 (128905180): protein SSXT [K15623]
- SS18L1 (128916508): protein SSXT [K15623]
- BRD9 (128905301): bromodomain-containing protein 9 [K22184]
- PHF10 (128906806): BRG1-associated factor 45A [K22197]
- DPF3 (128909044): zinc finger protein neuro-d4/cer-d4 [K22198]
- GATAD2A (128900759): transcriptional repressor p66 [K23194]
- GATAD2B (128900925): transcriptional repressor p66 [K23194]
- PHF6 (128914982): PHD finger protein 6 isoform X1 [K23310]
- BCL7B (128913080): B-cell CLL/lymphoma 7 protein [K25605]
- BCL7A (128917109): B-cell CLL/lymphoma 7 protein [K25605]
- BICRA (128903631): BRD4-interacting chromatin-remodeling complex-associated protein [K25612]
- 128907247: cat eye syndrome critical region protein 2 [K25830]
- BAZ2B (128912240): bromodomain adjacent to zinc finger domain protein 2B [K26167]
- CDK2AP1 (128916868): cyclin-dependent kinase 2-associated protein 1 [K26454]

The pathway described above: ATP-dependent chromatin remodeling - Rissa tridactyla (black-legged kittiwake)
KEGG pathway rtd03082
Class: Genetic Information Processing > Chromosome
